One subsystem of EMBL GEMs Azotobacter chroococcum NCIMB 8003, a genome-scale metabolic model of Azotobacter chroococcum NCIMB 8003: 5 reactions and 3 genes.
The model file names no subsystems; reactions are grouped by the subsystem or pathway that their identifiers have in BiGG, VMH, KEGG or MetaCyc, so a group may be only a fragment of its pathway.

reaction | equation | compartment | EC | gene rule | PMID
Acyl Carrier Protein Synthase | CoA + H2O => 2 H+ + Pantetheine 4'-phosphate + Adenosine 3',5'-bisphosphate | cytosol | 3.6.1.- | WP_039802507.1 | -
Hydroxymethylpyrimidine kinase (CTP) | 4-Amino-5-hydroxymethyl-2-methylpyrimidine + CTP => 4-Amino-2-methyl-5-phosphomethylpyrimidine + CDP + H+ | cytosol | - | WP_039805865.1 | -
Hydroxymethylpyrimidine kinase (UTP) | 4-Amino-5-hydroxymethyl-2-methylpyrimidine + UTP => 4-Amino-2-methyl-5-phosphomethylpyrimidine + H+ + UDP | cytosol | - | WP_039805865.1 | -
Hydroxymethylpyrimidine kinase (GTP) | 4-Amino-5-hydroxymethyl-2-methylpyrimidine + GTP => 4-Amino-2-methyl-5-phosphomethylpyrimidine + GDP + H+ | cytosol | - | WP_039805865.1 | -
Phosphopantothenate-cysteine ligase | D-4'-Phosphopantothenate + CTP + L-Cysteine => N-((R)-4-Phosphopantothenoyl)-L-cysteine + CDP + H+ + Phosphate | cytosol | 6.3.2.5 | WP_039806791.1 | -

Genes: WP_039802507.1, WP_039805865.1, WP_039806791.1

Subsystem: Vitamins and Cofactor Biosynthesis